(R)-pantothenate biosynthesis in Rubrivivax rivuli

Class: Cofactor biosynthesis. Proteins placed by automatic annotation (unreviewed entries).

Sub-pathway: (R)-pantoate from 3-methyl-2-oxobutanoate
Step 1 of 2: 3-methyl-2-oxobutanoate hydroxymethyltransferase (EC 2.1.2.11). Genes: panB (EOE66_18315, A0A437RCY6)
  (6R)-5,10-methylene-5,6,7,8-tetrahydrofolate + 3-methyl-2-oxobutanoate + H2O = 2-dehydropantoate + (6S)-5,6,7,8-tetrahydrofolate [RHEA:11824]
Step 2 of 2: 2-dehydropantoate 2-reductase (EC 1.1.1.169). Genes: EOE66_19510 (A0A437RAM6), EOE66_14315 (A0A437REY0), EOE66_08800 (A0A437RGR4), EOE66_10940 (A0A437RHU6), EOE66_11585 (A0A437RI86), EOE66_07460 (A0A437RLS2)
  (R)-pantoate + NADP(+) = 2-dehydropantoate + NADPH + H(+) [RHEA:16233]

Sub-pathway: (R)-pantothenate from (R)-pantoate and beta-alanine
Step 1 of 1: pantoate--beta-alanine ligase (AMP-forming) (EC 6.3.2.1). Genes: panC (EOE66_18320, A0A437RCZ2)
  (R)-pantoate + beta-alanine + ATP = (R)-pantothenate + AMP + diphosphate + H(+) [RHEA:10912]
